Organism: Sapayoa aenigma. Proteins placed by automatic annotation (unreviewed entries).

Member: glycine hydroxymethyltransferase (EC 2.1.2.1). Genes: Shmt1 (SAPAEN_R10300, A0A7K7SIS0)
  (6R)-5,10-methylene-5,6,7,8-tetrahydrofolate + glycine + H2O = (6S)-5,6,7,8-tetrahydrofolate + L-serine [RHEA:15481]
Member: methylenetetrahydrofolate reductase (NADPH) (EC 1.5.1.53); methylenetetrahydrofolate reductase [NAD(P)H] (EC 1.5.1.20). Genes: Mthfr (SAPAEN_R13737, A0A7K7T802)
  (6S)-5-methyl-5,6,7,8-tetrahydrofolate + NADP(+) = (6R)-5,10-methylene-5,6,7,8-tetrahydrofolate + NADPH + H(+) [RHEA:19817]
Member: methenyltetrahydrofolate cyclohydrolase (EC 3.5.4.9); formate--tetrahydrofolate ligase (EC 6.3.4.3). Genes: Mthfd1 (SAPAEN_R10849, A0A7K7SSQ1)
  (6R)-5,10-methenyltetrahydrofolate + H2O = (6R)-10-formyltetrahydrofolate + H(+) [RHEA:23700]
  (6S)-5,6,7,8-tetrahydrofolate + formate + ATP = (6R)-10-formyltetrahydrofolate + ADP + phosphate [RHEA:20221]
Other members. Genes: Shmt2 (SAPAEN_R08791, A0A7K7T2V7), Mthfd1l (SAPAEN_R12800, A0A7K7TE60)

Pathway: tetrahydrofolate interconversion (one-carbon metabolism) in Sapayoa aenigma.
